# Protein homeostasis > protein quality control > ER Quality Control (ERQC) machinery > BiP chaperone system > co-chaperone (ERdj7)

Organism: Anthoceros agrestis
Source: MapMan bin assignment (PLAZA 5.0)

Genes assigned to this bin (1):
- AagrBONN_evm.TU.Sc2ySwM_344.4232

Identifier: 19.1.1.2.4
Parent bin: Protein homeostasis > protein quality control > ER Quality Control (ERQC) machinery > BiP chaperone system
